# Escherichia coli M10

Carbohydrate-active enzymes of this genome, by CAZy family (locus or protein name [GenBank protein]).
Taxonomy ID: 562
Lineage: cellular organisms; Bacteria; Pseudomonadati; Pseudomonadota; Gammaproteobacteria; Enterobacterales; Enterobacteriaceae; Escherichia
Glycoside Hydrolases (GH) in 46 proteins; GlycosylTransferases (GT) in 40 proteins; Carbohydrate Esterases (CE) in 6 proteins; Carbohydrate-Binding Modules (CBM) in 8 proteins

GH1
  RG59_12325 [APL18861.1]
  RG59_07900 [APL21041.1]
  RG59_06840 [APL21032.1]
GH2
  RG59_00635 [APL16684.1]
  RG59_08895 (EbgA) [APL18217.1]
  RG59_17875 (LacZ) [APL19878.1]
GH3
  RG59_03555 [APL17231.1]
  RG59_21940 [APL20629.1]
GH4
  RG59_01495 [APL16844.1]
  RG59_14645 [APL19277.1]
  RG59_12115 (fragment) [APL18821.1]
GH8
  RG59_11205 [APL18650.1]
GH13
  RG59_15290 [APL19398.1]
  RG59_22915 [APL20808.1]
  RG59_02520 [APL17037.1]
  RG59_11435 (MalS) [APL18692.1]
GH23
  RG59_22285 (EmtA) [APL20693.1]
  RG59_05905 [APL17676.1]
  RG59_15990 [APL19527.1]
  RG59_08255 (MltC) [APL18095.1]
GH23+CBM50+CBM50
  RG59_17135 (MltD) [APL19739.1]
GH24
  RG59_04785 [APL21007.1]
  RG59_23265 [APL20873.1]
  RG59_06395 [APL17758.1]
GH25
  RG59_03390 [APL17200.1]
GH31
  RG59_11890 [APL18781.1]
GH37
  RG59_11140 (TreF) [APL18640.1]
  RG59_22305 (TreA) [APL20696.1]
GH38
  RG59_19730 [APL20226.1]
GH63
  RG59_08915 [APL18221.1]
GH65
  RG59_22950 [APL20815.1]
GH73
  RG59_21810 (FlgJ) [APL20604.1]
  RG59_11430 [APL18691.1]
GH77
  RG59_10560 (MalQ) [APL18527.1]
GH102
  RG59_07395 (MltA) [APL17941.1]
GH103
  RG59_06765 [APL17820.1]
GH104
  RG59_13440 [APL19060.1]
GH186
  RG59_21645 (MdoG) [APL20573.1]
  RG59_23640 (MdoD) [APL20943.1]
GHnc
  RG59_23975 (fragment) [APL21258.1]
  RG59_07610 (fragment) [APL17981.1]
  RG59_21890 [APL20619.1]
GT2
  RG59_03195 [APL17161.1]
  RG59_17955 [APL19892.1]
  RG59_04155 [APL17344.1]
  RG59_03055 [APL17133.1]
  RG59_11695 [APL18742.1]
  RG59_11215 (BcsA) [APL18652.1]
  RG59_21650 [APL21143.1]
  RG59_21510 [APL20549.1]
  RG59_03095 [APL17141.1]
  RG59_03175 [APL17157.1]
GT4
  RG59_03120 [APL17146.1]
  RG59_11760 [APL18755.1]
  RG59_03090 [APL17140.1]
  RG59_03150 [APL17152.1]
  RG59_03185 [APL17159.1]
  RG59_03080 [APL17138.1]
  RG59_11735 [APL18750.1]
GT5
  RG59_10635 (GlgA) [APL18542.1]
GT8
  RG59_11740 [APL18751.1]
  RG59_11750 [APL18753.1]
GT9
  RG59_11720 [APL18747.1]
  RG59_11725 [APL18748.1]
  RG59_11765 [APL18756.1]
GT19
  RG59_16980 (LpxB) [APL19714.1]
GT20
  RG59_02360 [APL17008.1]
GT26
  RG59_12710 [APL18928.1]
GT28
  RG59_16525 (MurG) [APL19626.1]
GT30
  RG59_11770 [APL18757.1]
GT35
  RG59_10565 [APL18528.1]
  RG59_10630 [APL18541.1]
GT51
  RG59_10445 (MrcA) [APL18506.1]
  RG59_09575 (MtgA) [APL18344.1]
  RG59_05710 [APL17639.1]
  RG59_16825 (MrcB) [APL19683.1]
GT56
  RG59_12700 [APL18926.1]
GT83
  RG59_04170 (ArnT) [APL17347.1]
GT119
  RG59_19255 [APL20141.1]
  RG59_16520 [APL19625.1]
GT120
  RG59_12705 [APL18927.1]
GT121
  RG59_11730 [APL18749.1]
CE4+GH153
  RG59_21515 (PgaB) [APL20550.1]
CE8
  RG59_19950 [APL20262.1]
CE9
  RG59_19450 (NagA) [APL20173.1]
  RG59_09205 [APL18275.1]
CE11
  RG59_16555 (LpxC) [APL19632.1]
CEnc
  RG59_15490 [APL19434.1]
CBM34+GH13
  RG59_18145 [APL19927.1]
CBM48+GH13
  RG59_10645 [APL18544.1]
  RG59_10650 [APL18545.1]
CBM50
  RG59_07715 [APL17996.1]
  RG59_07010 (NlpD) [APL17865.1]
  RG59_06585 [APL17791.1]
  RG59_02170 [APL16972.1]